MapMan bin: Secondary metabolism > terpenoids > carotenoid biosynthesis > apocarotenoids > class-CCD4 carotenoid cleavage dioxygenase
Species: Oropetium thomaeum
Database: MapMan bin assignment (PLAZA 5.0)
Identifier: 9.1.6.3.2
Parent bin: Secondary metabolism > terpenoids > carotenoid biosynthesis > apocarotenoids

Genes assigned to this bin (1):
- Ot_Chr1_g19319
